# Base excision repair - Peribacillus sedimenti
KEGG pathway pesi03410
Organism: Peribacillus sedimenti (Prokaryotes > Bacteria > Bacilli > Peribacillus)
The steps and any description are KEGG's general ones. This genome's genes are matched to them by orthology.
Only part of this genome's gene assignments is listed here.
Class: Genetic Information Processing > Replication and repair

Genes
* ligA (V1500_02360): DNA ligase (NAD+) [K01972; EC 6.5.1.2]
* polA (V1500_20305): DNA polymerase I [K02335; EC 2.7.7.7]
* mutY (V1500_04440): A/G-specific adenine glycosylase [K03575; EC 3.2.2.31]
* mug (V1500_12670): double-stranded uracil-DNA glycosylase [K03649; EC 3.2.2.28]
* recJ (V1500_19645): single-stranded-DNA-specific exonuclease [K07462; EC 3.1.-.-]
* nth (V1500_17900): endonuclease III [K10773; EC 3.2.2.-, 4.2.99.18]
